Organism: Pyricularia oryzae 70-15. Proteins placed by automatic annotation (unreviewed entries).

Sub-pathway: L-kynurenine from L-tryptophan
Step 2 of 2: arylformamidase (EC 3.5.1.9). Genes: MGG_15074 (G4MSM5)
  N-formyl-L-kynurenine + H2O = L-kynurenine + formate + H(+) [RHEA:13009]

Pathway: L-tryptophan degradation via kynurenine pathway (amino-acid degradation) in Pyricularia oryzae 70-15.
